sporopollenin precursors biosynthesis

Organism: Panicum hallii
Source: PhalliiCyc enzyme list, placed on PMN pathways by enzyme name (computationally predicted pathway/genome database)

Reactions in order:
1. lauroyl-CoA + H2O => H+ + laurate + coenzyme A (EC 3.1.2.2; RXN-9627)
   no enzyme is linked to this step in the database
2. laurate + NADPH + dioxygen + H+ => 7-hydroxylaurate + NADP+ + H2O (EC 1.14.13.206; RXN-12186)
   enzyme: laurate 7-monooxygenase, encoded by Pahal.6G024800
3. coenzyme A + 7-hydroxylaurate + ATP => 7-hydroxylauroyl-CoA + diphosphate + AMP (EC 6.2.1.3; RXN-12184)
   no enzyme is linked to this step in the database
4. 7-hydroxylauroyl-CoA + 3 malonyl-CoA + 2 H+ => 2-(8-hydroxy-2-oxotridecyl)-6-oxopyran-4-olate + 3 CO2 + 4 coenzyme A (RXN-16407)
   enzyme: tetraketide alpha-pyrone synthase, encoded by Pahal.2G106100
5. 2-(8-hydroxy-2-oxotridecyl)-6-oxopyran-4-olate + NADPH + H+ => 2-(2,8-dihydroxytridecyl)-6-oxopyran-4-olate + NADP+ (EC 1.1.1; RXN-16406)
   enzyme: tetraketide alpha-pyrone reductase, encoded by Pahal.5G458200, Pahal.2G316600, Pahal.6G264600
6. 7-hydroxylauroyl-CoA + 2 NADPH + 2 H+ => dodecane-1,7-diol + coenzyme A + 2 NADP+ (EC 1.2.1.84; RXN-16408)
   no enzyme is linked to this step in the database
   follows step 3
7. stearoyl-CoA + H2O => H+ + stearate + coenzyme A (EC 3.1.2.2; RXN-9624)
   no enzyme is linked to this step in the database
8. stearate + dioxygen + a reduced [NADPH-hemoprotein reductase] => 18-hydroxystearate + an oxidized [NADPH-hemoprotein reductase] + H2O (EC 1.14.14.80; RXN-16399)
   no enzyme is linked to this step in the database
9. 18-hydroxystearate + coenzyme A + ATP => 18-hydroxystearoyl-CoA + diphosphate + AMP (EC 6.2.1.3; RXN-16401)
   no enzyme is linked to this step in the database
10. 18-hydroxystearoyl-CoA + 2 NADPH + 2 H+ => 1,18-octadecane-diol + coenzyme A + 2 NADP+ (EC 1.2.1.84; RXN-16405)
   no enzyme is linked to this step in the database
11. oleoyl-CoA + H2O => H+ + oleate + coenzyme A (EC 3.1.2.2; RXN-9666)
   no enzyme is linked to this step in the database
12. oleate + dioxygen + a reduced [NADPH-hemoprotein reductase] => 18-hydroxyoleate + an oxidized [NADPH-hemoprotein reductase] + H2O (EC 1.14.14.80; RXN-16400)
   enzyme: oleate 18-hydroxylase, encoded by Pahal.9G590200
13. 18-hydroxyoleate + coenzyme A + ATP => 18-hydroxyoleoyl-CoA + diphosphate + AMP (EC 6.2.1.3; RXN-16402)
   no enzyme is linked to this step in the database
14. 18-hydroxyoleoyl-CoA + 2 NADPH + 2 H+ => (9Z)-octadec-9-ene-1,18-diol + coenzyme A + 2 NADP+ (EC 1.2.1.84; RXN-16404)
   no enzyme is linked to this step in the database
15. palmitoyl-CoA + H2O => H+ + palmitate + coenzyme A (EC 3.1.2.2; PALMITOYL-COA-HYDROLASE-RXN)
   enzyme: palmitoyl-CoA thioesterase, encoded by Pahal.5G065400, Pahal.2G332900, Pahal.7G250100
16. palmitate + dioxygen + a reduced [NADPH-hemoprotein reductase] => 16-hydroxypalmitate + an oxidized [NADPH-hemoprotein reductase] + H2O (EC 1.14.14.80; RXN-16398)
   no enzyme is linked to this step in the database
17. 16-hydroxypalmitate + coenzyme A + ATP => 16-hydroxypalmitoyl-CoA + diphosphate + AMP (EC 6.2.1.3; RXN-16389)
   no enzyme is linked to this step in the database
18. 16-hydroxypalmitoyl-CoA + 2 NADPH + 2 H+ => 1,16-hexadecane-diol + coenzyme A + 2 NADP+ (EC 1.2.1.84; RXN-16403)
   no enzyme is linked to this step in the database

Genes (9): Pahal.6G024800, Pahal.2G106100, Pahal.5G458200, Pahal.2G316600, Pahal.6G264600, Pahal.9G590200, Pahal.5G065400, Pahal.2G332900, Pahal.7G250100

Identifier: PWY-6733
Synonyms: sporopollenin monomer biosynthesis
Pathway class: Metabolic Clusters; Plant Cell Structures
Evidence in the reference record: experimental
References: PMID 21193572

Summary (from the reference record of this pathway):
Sporopollenin is a complex polymer that constitutes the outer (exine) layer of spores and pollen wall. The sporopollenin polymer confers on the exine physical strength, chemical inertness and elasticity. The chemical composition of sporopollenin remains poorly characterized due to its extreme resistance to chemical and biological degradations. However limited data indicates the presence of aliphatic polyhydroxy compounds and phenolic hydroxyl groups [PMID 14713155]. Several genes and their encoded enzymes involved in sporopollenin biosynthesis have been identified in the recent years [PMID 21193572, 19700560, 21193570, 17496121, 19218397]. The genetic and biochemical data further suggest that sporopollenin components include hydroxylated fatty acids and their derived tetraketide α-pyrones. The sporopollenin components are presumably coupled with ester and ether linkages. Nonetheless, the exact chemical nature of the sporopollenin polymer and its components still remains to be elucidated. For example, although in vitro enzyme characterization supports the presence of tetraketide α-pyrones but their occurrence in Arabidopsis has not been reported. CYP704B1, CYP703A2, ACOS5, PKSA, PKSB, TKPR1 and TKPR2 are tightly co-expressed.
